Lipoprotein biosynthesis (signal peptide cleavage) in Thiomicrospira aerophila AL3

Class: Protein modification. Proteins placed by automatic annotation (unreviewed entries).

Other members. Genes: lspA (THIAE_03000, W0DUC3)
